# RNA processing > pre-RNA splicing > U2-type-intron-specific major spliceosome > U2 small nuclear ribonucleoprotein particle (snRNP) > splicing factor 3B complex > component SF3B2/SAP145

Organism: Cucumis sativus
Source: MapMan bin assignment (MapMan store resource 536)

Genes assigned to this bin (1):
- csav3_2g009900

Identifier: 16.1.1.2.4.2
Parent bin: RNA processing > pre-RNA splicing > U2-type-intron-specific major spliceosome > U2 small nuclear ribonucleoprotein particle (snRNP) > splicing factor 3B complex
